EMBL GEMs Aquiflexum balticum DSM 16537: Citric Acid Cycle
Organism: Aquiflexum balticum DSM 16537
12 reactions and 16 genes.
The model file names no subsystems; reactions are grouped by the subsystem or pathway that their identifiers have in BiGG, VMH, KEGG or MetaCyc, so a group may be only a fragment of its pathway.

1. Oxoglutarate dehydrogenase (dihydrolipoamide S-succinyltransferase) (AKGDb), EC 2.3.1.61
   CoA + S Succinyldihydrolipoamide => Succinyl-CoA + Dihydrolipoamide  (cytosol)
   Genes: WP_084118731.1

2. Succinyl-CoA synthetase (ADP-forming) (SUCOAS), EC 6.2.1.5
   ATP + CoA + Succinate <=> ADP + Phosphate + Succinyl-CoA  (cytosol)
   Genes: WP_084120186.1 and WP_084122299.1

3. Fumarase (FUM), EC 4.2.1.2
   Fumarate + H2O <=> L-Malate  (cytosol)
   Genes: WP_084119364.1

4. Malate dehydrogenase (MDH), EC 1.1.1.37
   L-Malate + NAD+ <=> H+ + NADH + Oxaloacetate  (cytosol)
   Genes: WP_084119956.1 or WP_084120398.1 or WP_084121208.1

5. Citrate synthase (CS), EC 2.3.3.3
   Acetyl-CoA + H2O + Oxaloacetate => Citrate + CoA + H+  (cytosol)
   Genes: WP_084123068.1

6. Aconitase (ACONT), EC 4.2.1.3
   Citrate <=> Isocitrate  (cytosol)
   Genes: WP_084122776.1 or WP_084123048.1

7. Aconitase (half-reaction B, Isocitrate hydro-lyase) (ACONTb), EC 4.2.1.3
   Cis-Aconitate + H2O <=> Isocitrate  (cytosol)
   Genes: WP_084123048.1

8. Isocitrate dehydrogenase (NADP) (ICDHyr), EC 1.1.1.42
   Isocitrate + NADP+ <=> 2-Oxoglutarate + CO2 + NADPH  (cytosol)
   Genes: WP_084118379.1

9. 2-Oxogluterate dehydrogenase (AKGDH), EC 2.3.1.61
   2-Oxoglutarate + CoA + NAD+ => CO2 + NADH + Succinyl-CoA  (cytosol)
   Genes: (WP_084118729.1 and WP_084118731.1 and WP_084118732.1) or (WP_084118731.1 and WP_084118732.1 and WP_084122190.1)

10. 2 oxoglutarate decarboxylase (OXGDC), EC 4.1.1.71
   2-Oxoglutarate + H+ => CO2 + Succinic semialdehyde  (cytosol)
   Genes: WP_084120848.1

11. Aconitase (half-reaction A, Citrate hydro-lyase) (ACONTa), EC 4.2.1.3
   Citrate <=> Cis-Aconitate + H2O  (cytosol)
   Genes: WP_084123048.1

12. Succinate dehydrogenase (SUCD1), EC 1.3.5.1
   FADH2 + Fumarate => FAD + Succinate  (cytosol)
   Genes: WP_084118434.1

Genes: WP_084122776.1, WP_084123048.1, WP_084118731.1, WP_084118729.1, WP_084118732.1, WP_084122190.1, WP_084123068.1, WP_084119364.1, WP_084118379.1, WP_084119956.1, WP_084120398.1, WP_084121208.1, WP_084120848.1, WP_084118434.1, WP_084120186.1, WP_084122299.1